Myo-inositol biosynthesis in Blastomyces percursus

Class: Polyol metabolism. Proteins placed by automatic annotation (unreviewed entries).

Sub-pathway: myo-inositol from D-glucose 6-phosphate
Step 1 of 2: inositol-3-phosphate synthase (EC 5.5.1.4). Genes: ACJ73_05964 (A0A1J9R3T8)
  D-glucose 6-phosphate = 1D-myo-inositol 3-phosphate [RHEA:10716]
Step 2 of 2: inositol-phosphate phosphatase (EC 3.1.3.25). Genes: ACJ73_09787 (A0A1J9P3J1)
  a myo-inositol phosphate + H2O = myo-inositol + phosphate [RHEA:24056]
